One subsystem of Chlorella Ohadii GEM (fayazsoleymani/c_ohadii_GEM), a genome-scale metabolic model of Chlorella ohadii: 10 reactions and 8 genes.

1. pyruvate:ferredoxin oxidoreductase;pyruvate synthase;pyruvate-ferredoxin oxidoreductase;pyruvate ferredoxin oxidoreductase, EC 1.2.7.1
   CoA + pyruvate + 2 Oxidized-ferredoxins → acetyl-CoA + CO2 + H+ + 2 Reduced-ferredoxins  (cytoplasm)
   Genes: KAI7839640.1
   KEGG R01196

2. 10-formyltetrahydrofolate hydrolase;formyltetrahydrofolate deformylase, EC 3.5.1.10
   FORMYL-THF-GLU-N + H2O → H+ + THF-GLU-N + formate  (mitochondrion)
   Genes: KAI7842471.1
   KEGG R00944

3. serine hydroxymethyltransferase;5,10-methylenetetrahydrofolate:glycine hydroxymethyltransferase, EC 2.1.2.1
   THF-GLU-N + L-serine → glycine + H2O + METHYLENE-THF-GLU-N  (mitochondrion)
   Genes: (KAI7836287.1 and KAI7846072.1) or KAI7844416.1
   KEGG R00945 Closed in the default model.

4. serine hydroxymethyltransferase;5,10-methylenetetrahydrofolate:glycine hydroxymethyltransferase
   glycine + H2O + METHYLENE-THF-GLU-N → THF-GLU-N + L-serine  (mitochondrion)
   Genes: (KAI7836287.1 and KAI7846072.1) or KAI7844416.1

5. RXN-15124
   2-aminoprop-2-enoate → 2-iminopropanoate  (cytoplasm)
   KEGG R11100

6. methenyltetrahydrofolate cyclohydrolase;methenyl tetrahydrofolate cyclohydrolase;5,10-methenyl-tetrahydropteroyl-[gamma-Glu] 5-hydrolase (decyclizing);5,10-methenyltetrahydrofolate 5-hydrolase (decyclizing)
   H+ + FORMYL-THF-GLU-N → 5-10-METHENYL-THF-GLU-N + H2O  (cytoplasm)
   Genes: KAI7838192.1 and KAI7845704.1

7. NADP-dependent methylenetetrahydrofolate dehydrogenase;NADP+-dependent methylenetetrahydrofolate dehydrogenase;NADP-dependent methylene tetrahydrofolate dehydrogenase;5,10-methylenetetrahydrofolate:NADP+ oxidoreductase
   5-10-METHENYL-THF-GLU-N + NADPH → METHYLENE-THF-GLU-N + NADP+  (cytoplasm)
   Genes: KAI7838192.1 and KAI7845704.1

8. serine hydroxymethyltransferase;5,10-methylenetetrahydrofolate:glycine hydroxymethyltransferase_cytoplasm
   glycine + METHYLENE-THF-GLU-N + H2O → L-serine + THF-GLU-N  (cytoplasm)
   Genes: KAI7844416.1 or KAI7836287.1

9. methenyltetrahydrofolate cyclohydrolase;methenyl tetrahydrofolate cyclohydrolase;5,10-methenyl-tetrahydropteroyl-[gamma-Glu] 5-hydrolase (decyclizing);5,10-methenyltetrahydrofolate 5-hydrolase (decyclizing)_mitochondrion
   FORMYL-THF-GLU-N + H+ → H2O + 5-10-METHENYL-THF-GLU-N  (mitochondrion)
   Genes: KAI7845206.1

10. NADP-dependent methylenetetrahydrofolate dehydrogenase;NADP+-dependent methylenetetrahydrofolate dehydrogenase;NADP-dependent methylene tetrahydrofolate dehydrogenase;5,10-methylenetetrahydrofolate:NADP+ oxidoreductase_mitochondrion
   NADPH + 5-10-METHENYL-THF-GLU-N → NADP+ + METHYLENE-THF-GLU-N  (mitochondrion)
   Genes: KAI7845206.1

Genes: KAI7839640.1, KAI7842471.1, KAI7838192.1, KAI7845704.1, KAI7836287.1, KAI7846072.1, KAI7844416.1, KAI7845206.1

Subsystem: purine nucleobases degradation II (anaerobic)